Tetrahydrofolate interconversion in Aspergillus vadensis CBS 113365

Class: One-carbon metabolism. Proteins placed by automatic annotation (unreviewed entries).

Member: glycine hydroxymethyltransferase (EC 2.1.2.1). Genes: BO88DRAFT_447659 (A0A319AT37), BO88DRAFT_409104 (A0A319BAY8)
  (6R)-5,10-methylene-5,6,7,8-tetrahydrofolate + glycine + H2O = (6S)-5,6,7,8-tetrahydrofolate + L-serine [RHEA:15481]
Other members. Genes: BO88DRAFT_415514 (A0A319BDW6), BO88DRAFT_327484 (A0A319BQB8), BO88DRAFT_405003 (A0A319CLV7)
